7,8-dihydroneopterin triphosphate biosynthesis in Neisseria iguanae

Class: Cofactor biosynthesis. Proteins placed by automatic annotation (unreviewed entries).

Sub-pathway: 7,8-dihydroneopterin triphosphate from GTP
Step 1 of 1: GTP cyclohydrolase I (EC 3.5.4.16). Genes: folE2 (C7N83_09930, A0A2P7TYN4)
  GTP + H2O = 7,8-dihydroneopterin 3'-triphosphate + formate + H(+) [RHEA:17473]
